EMBL GEMs Romboutsia lituseburensis DSM 797: Lipids
Organism: Romboutsia lituseburensis DSM 797
3 reactions and 3 genes.
The model file names no subsystems; reactions are grouped by the subsystem or pathway that their identifiers have in BiGG, VMH, KEGG or MetaCyc, so a group may be only a fragment of its pathway.

1. Acetyl CoA C acyltransferase  decanoyl CoA (ACACT5r_1), EC 2.3.1.16
   Acetyl-CoA + Decanoyl CoA <=> 3-Oxododecanoyl-CoA + CoA  (cytosol)

2. Acyl CoA dehydrogenase  decanoyl CoA (ACOAD4_1), EC 1.1.1, 1.3.99.3
   NAD+ + Decanoyl CoA <=> Trans-Dec-2-enoyl-CoA + H+ + NADH  (cytosol)
   Genes: WP_092724938.1

3. B-ketoacyl synthetase (n-C14:0) (KAS2), EC 2.3.1.41
   Acetyl-CoA + 17 H+ + 6 Malonyl-CoA + 12 NADPH => 6 CO2 + 7 CoA + 5 H2O + 12 NADP+ + Tetradecanoate (n-C14:0)  (cytosol)
   Genes: WP_092726079.1 and WP_092726089.1